MapMan bin: Protein translocation > nucleus > nucleocytoplasmic transport > nuclear pore complex (NPC) > outer ring > scaffold nucleoporin (NUP43)
Species: Brassica napus
Database: MapMan bin assignment (PLAZA 5.0)
Identifier: 23.5.1.1.1.6
Parent bin: Protein translocation > nucleus > nucleocytoplasmic transport > nuclear pore complex (NPC) > outer ring

Genes assigned to this bin (3):
- C07p58240
- A03p60370
- A01p07320
